Organism: Gluconobacter oxydans DSM 3504, genome GCF_000583855.1 (Alphaproteobacteria); 12 of 18 orthologous groups of one pathway present.

- GlpA, Glycerol-3-phosphate dehydrogenase (COG0578; EC 1.1.5.3): GLS_RS11135 (WP_041112268.1, 526 aa), GLS_RS11980 (WP_041112394.1, 569 aa)
  a quinone + sn-glycerol 3-phosphate = dihydroxyacetone phosphate + a quinol
- GpsA, Glycerol-3-phosphate dehydrogenase (COG0240; EC 1.1.1.94): GLS_RS10090 (WP_041112125.1, 324 aa)
  (1) sn-glycerol 3-phosphate + NAD(+) = dihydroxyacetone phosphate + NADH + H(+). (2) sn-glycerol 3-phosphate + NADP(+) = dihydroxyacetone phosphate + NADPH + H(+)
- DAK1, Dihydroxyacetone kinase (COG2376; EC 2.7.1.29;EC 2.7.1.121): GLS_RS12015 (WP_041112399.1, 591 aa)
  dihydroxyacetone + ATP = dihydroxyacetone phosphate + ADP + H(+); dihydroxyacetone + phosphoenolpyruvate = dihydroxyacetone phosphate + pyruvate
- Idi, Isopentenyldiphosphate isomerase (COG1443; EC 5.3.3.2): GLS_RS00550 (WP_041110513.1, 280 aa)
  isopentenyl diphosphate = dimethylallyl diphosphate
- LldD, Isopentenyl-diphosphate delta-isomerase (COG1304; EC 5.3.3.2): GLS_RS06375 (WP_052327501.1, 381 aa)
  isopentenyl diphosphate = dimethylallyl diphosphate
- Dxr, 1-deoxy-D-xylulose 5-phosphate reductoisomerase (COG0743; EC 1.1.1.267): GLS_RS09755 (WP_041112078.1, 408 aa)
  2-C-methyl-D-erythritol 4-phosphate + NADP(+) = 1-deoxy-D-xylulose 5-phosphate + NADPH + H(+)
- IspA, Geranylgeranyl pyrophosphate synthase (COG0142; EC 2.5.1.10): GLS_RS01370 (WP_041110704.1, 301 aa), GLS_RS10670 (WP_052327561.1, 351 aa)
  isopentenyl diphosphate + (2E)-geranyl diphosphate = (2E,6E)-farnesyl diphosphate + diphosphate
- IspD, 2-C-methyl-D-erythritol 4-phosphate cytidylyltransferase (COG1211; EC 2.7.7.60): GLS_RS09015 (WP_041112817.1, 388 aa)
  2-C-methyl-D-erythritol 4-phosphate + CTP + H(+) = 4-CDP-2-C-methyl-D-erythritol + diphosphate
- IspE, 4-diphosphocytidyl-2-C-methyl-D-erythritol 2-phosphate synthase (COG1947; EC 2.7.1.148): GLS_RS08505 (WP_052327538.1, 309 aa)
  4-CDP-2-C-methyl-D-erythritol + ATP = 4-CDP-2-C-methyl-D-erythritol 2-phosphate + ADP + H(+)
- IspF, 2-C-methyl-D-erythritol 2,4-cyclodiphosphate synthase (COG0245; EC 4.6.1.12): GLS_RS09015 (WP_041112817.1, 388 aa)
  4-CDP-2-C-methyl-D-erythritol 2-phosphate = 2-C-methyl-D-erythritol 2,4-cyclic diphosphate + CMP
- IspG, 4-hydroxy-3-methylbut-2-enyl diphosphate synthase IspG/GcpE (COG0821; EC 1.17.7.1;EC 1.17.7.3): GLS_RS00170 (WP_041110421.1, 381 aa)
  (2E)-4-hydroxy-3-methylbut-2-enyl diphosphate + 2 oxidized [2Fe-2S]-[ferredoxin] + H2O = 2-C-methyl-D-erythritol 2,4-cyclic diphosphate + 2 reduced [2Fe-2S]-[ferredoxin] + H(+); (2E)-4-hydroxy-3-methylbut-2-enyl diphosphate + oxidized [flavodoxin] + H2O + 2 H(+) = 2-C-methyl-D-erythritol 2,4-cyclic diphosphate + reduced [flavodoxin]
- IspH, 4-Hydroxy-3-methylbut-2-enyl diphosphate reductase IspH (COG0761; EC 1.17.7.4): GLS_RS01025 (WP_041110638.1, 336 aa)
  (1) isopentenyl diphosphate + 2 oxidized [2Fe-2S]-[ferredoxin] + H2O = (2E)-4-hydroxy-3-methylbut-2-enyl diphosphate + 2 reduced [2Fe-2S]-[ferredoxin] + 2 H(+). (2) dimethylallyl diphosphate + 2 oxidized [2Fe-2S]-[ferredoxin] + H2O = (2E)-4-hydroxy-3-methylbut-2-enyl diphosphate + 2 reduced [2Fe-2S]-[ferredoxin] + 2 H(+)
Not found in this genome: GldA (COG0371), PksG (COG3425), HMG1 (COG1257), ERG12 (COG1577), ERG8 (COG3890), MVD1 (COG3407)

Pathway or system: Isoprenoid biosynthesis.
